MapMan bin: Protein homeostasis > ubiquitin-proteasome system > N-degron pathways > Arg/N-degron pathway > N-terminal modification > Nt-asparagine amidase (NTAN)
Species: Triticum aestivum
Database: MapMan bin assignment (PLAZA 5.0)
Identifier: 19.2.1.2.1.4
Parent bin: Protein homeostasis > ubiquitin-proteasome system > N-degron pathways > Arg/N-degron pathway > N-terminal modification

Genes assigned to this bin (3):
- LOC123148456 (protein N-terminal asparagine amidohydrolase)
- LOC123156374 (protein N-terminal asparagine amidohydrolase)
- LOC123165387 (protein N-terminal asparagine amidohydrolase)
